# Carubv10005867m.g targets

Organism: Capsella rubella
Source: PlantRegMap
Method: promoter motif matches that lie in conserved elements or pass the FunTFBS conservation filter

Targets with a functional binding site (FunTFBS) (211):
Carubv10006810m.g, Carubv10025873m.g, Carubv10000921m.g, Carubv10026733m.g, Carubv10021279m.g, Carubv10013691m.g, Carubv10006639m.g, Carubv10001721m.g, Carubv10002401m.g, Carubv10022801m.g, Carubv10005809m.g, Carubv10007410m.g, Carubv10015628m.g, Carubv10026122m.g, Carubv10004734m.g, Carubv10014316m.g, Carubv10022005m.g, Carubv10023130m.g, Carubv10022579m.g, Carubv10003448m.g, Carubv10014974m.g, Carubv10012246m.g, Carubv10014328m.g, Carubv10008744m.g, Carubv10014090m.g,
Carubv10025061m.g, Carubv10007035m.g, Carubv10021099m.g, Carubv10002530m.g, Carubv10008222m.g, Carubv10009911m.g, Carubv10011371m.g, Carubv10020269m.g, Carubv10018930m.g, Carubv10010557m.g, Carubv10019213m.g, Carubv10016962m.g, Carubv10011096m.g, Carubv10026249m.g, Carubv10003876m.g, Carubv10007847m.g, Carubv10001762m.g, Carubv10026991m.g, Carubv10001591m.g, Carubv10015068m.g, Carubv10006947m.g, Carubv10021893m.g, Carubv10013815m.g, Carubv10023022m.g, Carubv10027279m.g,
Carubv10026939m.g, Carubv10028180m.g, Carubv10025113m.g, Carubv10024144m.g, Carubv10014551m.g, Carubv10018448m.g, Carubv10022219m.g, Carubv10005371m.g, Carubv10016276m.g, Carubv10004770m.g, Carubv10012083m.g, Carubv10011155m.g, Carubv10004322m.g, Carubv10027640m.g, Carubv10025866m.g, Carubv10010976m.g, Carubv10022312m.g, Carubv10004652m.g, Carubv10024681m.g, Carubv10013038m.g, Carubv10010570m.g, Carubv10012315m.g, Carubv10011254m.g, Carubv10024530m.g, Carubv10006848m.g,
Carubv10023037m.g, Carubv10007536m.g, Carubv10004311m.g, Carubv10022410m.g, Carubv10013777m.g, Carubv10015042m.g, Carubv10018890m.g, Carubv10023900m.g, Carubv10028496m.g, Carubv10000957m.g, Carubv10022573m.g, Carubv10016832m.g, Carubv10021824m.g, Carubv10022083m.g, Carubv10011879m.g, Carubv10022346m.g, Carubv10015321m.g, Carubv10024094m.g, Carubv10021491m.g, Carubv10018986m.g, Carubv10003835m.g, Carubv10008456m.g, Carubv10003960m.g, Carubv10000458m.g, Carubv10005959m.g,
Carubv10025592m.g, Carubv10005890m.g, Carubv10023079m.g, Carubv10006775m.g, Carubv10016892m.g, Carubv10018670m.g, Carubv10021546m.g, Carubv10015464m.g, Carubv10001400m.g, Carubv10016661m.g, Carubv10008630m.g, Carubv10015559m.g, Carubv10022652m.g, Carubv10007372m.g, Carubv10017609m.g, Carubv10004719m.g, Carubv10010037m.g, Carubv10017752m.g, Carubv10006072m.g, Carubv10016518m.g, Carubv10000851m.g, Carubv10007072m.g, Carubv10005928m.g, Carubv10027999m.g, Carubv10025217m.g,
Carubv10020518m.g, Carubv10016134m.g, Carubv10027001m.g, Carubv10018259m.g, Carubv10017032m.g, Carubv10013262m.g, Carubv10002071m.g, Carubv10006575m.g, Carubv10000915m.g, Carubv10002297m.g, Carubv10019401m.g, Carubv10014258m.g, Carubv10018334m.g, Carubv10005423m.g, Carubv10000823m.g, Carubv10002774m.g, Carubv10010431m.g, Carubv10009454m.g, Carubv10003976m.g, Carubv10004286m.g, Carubv10007866m.g, Carubv10022495m.g, Carubv10024417m.g, Carubv10013336m.g, Carubv10025579m.g,
Carubv10002138m.g, Carubv10024396m.g, Carubv10015774m.g, Carubv10011251m.g, Carubv10013976m.g, Carubv10014259m.g, Carubv10001361m.g, Carubv10028063m.g, Carubv10026130m.g, Carubv10012759m.g, Carubv10001670m.g, Carubv10028649m.g, Carubv10012627m.g, Carubv10015212m.g, Carubv10023124m.g, Carubv10023867m.g, Carubv10008713m.g, Carubv10024155m.g, Carubv10024760m.g, Carubv10013044m.g, Carubv10004040m.g, Carubv10025632m.g, Carubv10020539m.g, Carubv10015463m.g, Carubv10021692m.g,
Carubv10005333m.g, Carubv10013792m.g, Carubv10009480m.g, Carubv10020733m.g, Carubv10007183m.g, Carubv10020110m.g, Carubv10022183m.g, Carubv10009235m.g, Carubv10022001m.g, Carubv10019323m.g, Carubv10020436m.g, Carubv10000689m.g, Carubv10013428m.g, Carubv10022292m.g, Carubv10006303m.g, Carubv10028359m.g, Carubv10009353m.g, Carubv10010757m.g, Carubv10019758m.g, Carubv10025969m.g, Carubv10013625m.g, Carubv10002620m.g, Carubv10012232m.g, Carubv10003259m.g, Carubv10017903m.g,
Carubv10008868m.g, Carubv10008086m.g, Carubv10008253m.g, Carubv10013894m.g, Carubv10022776m.g, Carubv10022827m.g, Carubv10012297m.g, Carubv10008996m.g, Carubv10010610m.g, Carubv10004122m.g, Carubv10022243m.g

Targets with a motif in a conserved element (806):
Carubv10000039m.g, Carubv10000087m.g, Carubv10000120m.g, Carubv10000209m.g, Carubv10000221m.g, Carubv10000242m.g, Carubv10000310m.g, Carubv10000331m.g, Carubv10000362m.g, Carubv10000376m.g, Carubv10000393m.g, Carubv10000404m.g, Carubv10000488m.g, Carubv10000490m.g, Carubv10000508m.g, Carubv10000554m.g, Carubv10000593m.g, Carubv10000643m.g, Carubv10000649m.g, Carubv10000687m.g, Carubv10000778m.g, Carubv10000854m.g, Carubv10000884m.g, Carubv10000923m.g, Carubv10000940m.g,
Carubv10000977m.g, Carubv10000978m.g, Carubv10000983m.g, Carubv10001086m.g, Carubv10001098m.g, Carubv10001124m.g, Carubv10001172m.g, Carubv10001209m.g, Carubv10001231m.g, Carubv10001234m.g, Carubv10001278m.g, Carubv10001313m.g, Carubv10001405m.g, Carubv10001437m.g, Carubv10001448m.g, Carubv10001487m.g, Carubv10001539m.g, Carubv10001547m.g, Carubv10001585m.g, Carubv10001600m.g, Carubv10001638m.g, Carubv10001647m.g, Carubv10001758m.g, Carubv10001771m.g, Carubv10001790m.g,
Carubv10001828m.g, Carubv10001831m.g, Carubv10002053m.g, Carubv10002095m.g, Carubv10002124m.g, Carubv10002142m.g, Carubv10002178m.g, Carubv10002184m.g, Carubv10002217m.g, Carubv10002260m.g, Carubv10002395m.g, Carubv10002440m.g, Carubv10002441m.g, Carubv10002460m.g, Carubv10002465m.g, Carubv10002469m.g, Carubv10002574m.g, Carubv10002580m.g, Carubv10002626m.g, Carubv10002652m.g, Carubv10002670m.g, Carubv10002745m.g, Carubv10002793m.g, Carubv10002813m.g, Carubv10002828m.g,
Carubv10002852m.g, Carubv10002863m.g, Carubv10002932m.g, Carubv10003027m.g, Carubv10003049m.g, Carubv10003068m.g, Carubv10003155m.g, Carubv10003169m.g, Carubv10003173m.g, Carubv10003178m.g, Carubv10003195m.g, Carubv10003204m.g, Carubv10003213m.g, Carubv10003230m.g, Carubv10003267m.g, Carubv10003331m.g, Carubv10003376m.g, Carubv10003422m.g, Carubv10003429m.g, Carubv10003475m.g, Carubv10003476m.g, Carubv10003486m.g, Carubv10003498m.g, Carubv10003499m.g, Carubv10003501m.g,
Carubv10003514m.g, Carubv10003556m.g, Carubv10003595m.g, Carubv10003596m.g, Carubv10003609m.g, Carubv10003629m.g, Carubv10003748m.g, Carubv10003758m.g, Carubv10003760m.g, Carubv10003763m.g, Carubv10003804m.g, Carubv10003931m.g, Carubv10003970m.g, Carubv10004006m.g, Carubv10004007m.g, Carubv10004112m.g, Carubv10004134m.g, Carubv10004196m.g, Carubv10004232m.g, Carubv10004237m.g, Carubv10004238m.g, Carubv10004275m.g, Carubv10004368m.g, Carubv10004417m.g, Carubv10004445m.g,
Carubv10004473m.g, Carubv10004474m.g, Carubv10004492m.g, Carubv10004610m.g, Carubv10004686m.g, Carubv10004829m.g, Carubv10004830m.g, Carubv10004844m.g, Carubv10004917m.g, Carubv10004937m.g, Carubv10004990m.g, Carubv10005019m.g, Carubv10005032m.g, Carubv10005119m.g, Carubv10005241m.g, Carubv10005293m.g, Carubv10005314m.g, Carubv10005386m.g, Carubv10005469m.g, Carubv10005552m.g, Carubv10005570m.g, Carubv10005607m.g, Carubv10005638m.g, Carubv10005639m.g, Carubv10005665m.g,
Carubv10005698m.g, Carubv10005706m.g, Carubv10005728m.g, Carubv10005772m.g, Carubv10005839m.g, Carubv10005862m.g, Carubv10005875m.g, Carubv10005895m.g, Carubv10005947m.g, Carubv10005980m.g, Carubv10005985m.g, Carubv10006023m.g, Carubv10006027m.g, Carubv10006037m.g, Carubv10006060m.g, Carubv10006078m.g, Carubv10006207m.g, Carubv10006222m.g, Carubv10006353m.g, Carubv10006376m.g, Carubv10006416m.g, Carubv10006423m.g, Carubv10006443m.g, Carubv10006606m.g, Carubv10006710m.g,
Carubv10006714m.g, Carubv10006719m.g, Carubv10006836m.g, Carubv10006853m.g, Carubv10006862m.g, Carubv10006908m.g, Carubv10006962m.g, Carubv10006974m.g, Carubv10006999m.g, Carubv10007089m.g, Carubv10007097m.g, Carubv10007121m.g, Carubv10007148m.g, Carubv10007150m.g, Carubv10007200m.g, Carubv10007249m.g, Carubv10007269m.g, Carubv10007291m.g, Carubv10007293m.g, Carubv10007365m.g, Carubv10007444m.g, Carubv10007492m.g, Carubv10007507m.g, Carubv10007520m.g, Carubv10007521m.g,
Carubv10007569m.g, Carubv10007713m.g, Carubv10007717m.g, Carubv10007731m.g, Carubv10007755m.g, Carubv10007803m.g, Carubv10007833m.g, Carubv10007837m.g, Carubv10007880m.g, Carubv10008088m.g, Carubv10008181m.g, Carubv10008201m.g, Carubv10008238m.g, Carubv10008285m.g, Carubv10008302m.g, Carubv10008319m.g, Carubv10008372m.g, Carubv10008376m.g, Carubv10008453m.g, Carubv10008479m.g, Carubv10008507m.g, Carubv10008649m.g, Carubv10008771m.g, Carubv10008775m.g, Carubv10008812m.g,
Carubv10008821m.g, Carubv10008914m.g, Carubv10008965m.g, Carubv10009049m.g, Carubv10009211m.g, Carubv10009217m.g, Carubv10009249m.g, Carubv10009251m.g, Carubv10009340m.g, Carubv10009341m.g, Carubv10009415m.g, Carubv10009437m.g, Carubv10009444m.g, Carubv10009581m.g, Carubv10009664m.g, Carubv10009669m.g, Carubv10009701m.g, Carubv10009715m.g, Carubv10009746m.g, Carubv10009762m.g, Carubv10009791m.g, Carubv10009796m.g, Carubv10009799m.g, Carubv10009806m.g, Carubv10009810m.g,
Carubv10009826m.g, Carubv10009869m.g, Carubv10009892m.g, Carubv10009904m.g, Carubv10009922m.g, Carubv10009930m.g, Carubv10009960m.g, Carubv10009966m.g, Carubv10009971m.g, Carubv10009983m.g, Carubv10009998m.g, Carubv10010006m.g, Carubv10010099m.g, Carubv10010118m.g, Carubv10010138m.g, Carubv10010178m.g, Carubv10010213m.g, Carubv10010222m.g, Carubv10010304m.g, Carubv10010331m.g, Carubv10010339m.g, Carubv10010351m.g, Carubv10010355m.g, Carubv10010364m.g, Carubv10010366m.g,
Carubv10010389m.g, Carubv10010412m.g, Carubv10010469m.g, Carubv10010477m.g, Carubv10010597m.g, Carubv10010681m.g, Carubv10010811m.g, Carubv10010850m.g, Carubv10010893m.g, Carubv10010913m.g, Carubv10010937m.g, Carubv10010950m.g, Carubv10011002m.g, Carubv10011025m.g, Carubv10011035m.g, Carubv10011044m.g, Carubv10011086m.g, Carubv10011121m.g, Carubv10011124m.g, Carubv10011125m.g, Carubv10011161m.g, Carubv10011195m.g, Carubv10011206m.g, Carubv10011229m.g, Carubv10011256m.g,
Carubv10011360m.g, Carubv10011408m.g, Carubv10011417m.g, Carubv10011423m.g, Carubv10011435m.g, Carubv10011468m.g, Carubv10011482m.g, Carubv10011521m.g, Carubv10011524m.g, Carubv10011564m.g, Carubv10011652m.g, Carubv10011657m.g, Carubv10011689m.g, Carubv10011719m.g, Carubv10011763m.g, Carubv10011781m.g, Carubv10011814m.g, Carubv10011816m.g, Carubv10011849m.g, Carubv10011860m.g, Carubv10011870m.g, Carubv10011873m.g, Carubv10011926m.g, Carubv10011938m.g, Carubv10011939m.g,
Carubv10011954m.g, Carubv10011981m.g, Carubv10011992m.g, Carubv10011993m.g, Carubv10011999m.g, Carubv10012007m.g, Carubv10012008m.g, Carubv10012022m.g, Carubv10012111m.g, Carubv10012140m.g, Carubv10012207m.g, Carubv10012223m.g, Carubv10012248m.g, Carubv10012280m.g, Carubv10012312m.g, Carubv10012327m.g, Carubv10012330m.g, Carubv10012343m.g, Carubv10012349m.g, Carubv10012377m.g, Carubv10012379m.g, Carubv10012387m.g, Carubv10012446m.g, Carubv10012464m.g, Carubv10012470m.g,
Carubv10012492m.g, Carubv10012506m.g, Carubv10012555m.g, Carubv10012556m.g, Carubv10012564m.g, Carubv10012574m.g, Carubv10012587m.g, Carubv10012625m.g, Carubv10012635m.g, Carubv10012642m.g, Carubv10012664m.g, Carubv10012722m.g, Carubv10012760m.g, Carubv10012836m.g, Carubv10012856m.g, Carubv10012901m.g, Carubv10012982m.g, Carubv10013035m.g, Carubv10013156m.g, Carubv10013163m.g, Carubv10013173m.g, Carubv10013192m.g, Carubv10013229m.g, Carubv10013274m.g, Carubv10013376m.g,
Carubv10013402m.g, Carubv10013404m.g, Carubv10013421m.g, Carubv10013515m.g, Carubv10013539m.g, Carubv10013663m.g, Carubv10013674m.g, Carubv10013704m.g, Carubv10013732m.g, Carubv10013780m.g, Carubv10013852m.g, Carubv10013856m.g, Carubv10013897m.g, Carubv10013899m.g, Carubv10013913m.g, Carubv10013969m.g, Carubv10014007m.g, Carubv10014015m.g, Carubv10014123m.g, Carubv10014320m.g, Carubv10014325m.g, Carubv10014356m.g, Carubv10014393m.g, Carubv10014477m.g, Carubv10014589m.g,
Carubv10014610m.g, Carubv10014628m.g, Carubv10014658m.g, Carubv10014716m.g, Carubv10014729m.g, Carubv10014751m.g, Carubv10014777m.g, Carubv10014812m.g, Carubv10014820m.g, Carubv10014888m.g, Carubv10014892m.g, Carubv10014900m.g, Carubv10014915m.g, Carubv10014923m.g, Carubv10014932m.g, Carubv10014970m.g, Carubv10014981m.g, Carubv10014987m.g, Carubv10015020m.g, Carubv10015052m.g, Carubv10015081m.g, Carubv10015088m.g, Carubv10015115m.g, Carubv10015128m.g, Carubv10015136m.g,
Carubv10015149m.g, Carubv10015199m.g, Carubv10015224m.g, Carubv10015237m.g, Carubv10015239m.g, Carubv10015256m.g, Carubv10015283m.g, Carubv10015330m.g, Carubv10015333m.g, Carubv10015369m.g, Carubv10015448m.g, Carubv10015450m.g, Carubv10015465m.g, Carubv10015517m.g, Carubv10015519m.g, Carubv10015521m.g, Carubv10015528m.g, Carubv10015574m.g, Carubv10015596m.g, Carubv10015606m.g, Carubv10015693m.g, Carubv10015710m.g, Carubv10015721m.g, Carubv10015744m.g, Carubv10015745m.g,
Carubv10015814m.g, Carubv10015837m.g, Carubv10015855m.g, Carubv10015998m.g, Carubv10016013m.g, Carubv10016059m.g, Carubv10016067m.g, Carubv10016068m.g, Carubv10016093m.g, Carubv10016097m.g, Carubv10016139m.g, Carubv10016145m.g, Carubv10016186m.g, Carubv10016242m.g, Carubv10016253m.g, Carubv10016260m.g, Carubv10016327m.g, Carubv10016376m.g, Carubv10016444m.g, Carubv10016479m.g, Carubv10016536m.g, Carubv10016636m.g, Carubv10016650m.g, Carubv10016664m.g, Carubv10016669m.g,
Carubv10016700m.g, Carubv10016731m.g, Carubv10016806m.g, Carubv10016818m.g, Carubv10016854m.g, Carubv10016908m.g, Carubv10016909m.g, Carubv10016955m.g, Carubv10017095m.g, Carubv10017228m.g, Carubv10017290m.g, Carubv10017306m.g, Carubv10017360m.g, Carubv10017425m.g, Carubv10017433m.g, Carubv10017450m.g, Carubv10017469m.g, Carubv10017474m.g, Carubv10017476m.g, Carubv10017483m.g, Carubv10017503m.g, Carubv10017542m.g, Carubv10017555m.g, Carubv10017573m.g, Carubv10017620m.g,
Carubv10017641m.g, Carubv10017646m.g, Carubv10017659m.g, Carubv10017692m.g, Carubv10017704m.g, Carubv10017731m.g, Carubv10017755m.g, Carubv10017766m.g, Carubv10017773m.g, Carubv10017920m.g, Carubv10017947m.g, Carubv10017960m.g, Carubv10017966m.g, Carubv10018002m.g, Carubv10018039m.g, Carubv10018118m.g, Carubv10018159m.g, Carubv10018163m.g, Carubv10018200m.g, Carubv10018227m.g, Carubv10018234m.g, Carubv10018245m.g, Carubv10018271m.g, Carubv10018295m.g, Carubv10018317m.g,
Carubv10018344m.g, Carubv10018417m.g, Carubv10018420m.g, Carubv10018436m.g, Carubv10018438m.g, Carubv10018486m.g, Carubv10018492m.g, Carubv10018527m.g, Carubv10018596m.g, Carubv10018618m.g, Carubv10018671m.g, Carubv10018681m.g, Carubv10018685m.g, Carubv10018688m.g, Carubv10018699m.g, Carubv10018827m.g, Carubv10018837m.g, Carubv10018869m.g, Carubv10018870m.g, Carubv10018887m.g, Carubv10018888m.g, Carubv10018899m.g, Carubv10018919m.g, Carubv10018950m.g, Carubv10018972m.g,
Carubv10019062m.g, Carubv10019080m.g, Carubv10019088m.g, Carubv10019104m.g, Carubv10019135m.g, Carubv10019137m.g, Carubv10019171m.g, Carubv10019234m.g, Carubv10019246m.g, Carubv10019267m.g, Carubv10019272m.g, Carubv10019343m.g, Carubv10019357m.g, Carubv10019364m.g, Carubv10019371m.g, Carubv10019456m.g, Carubv10019476m.g, Carubv10019507m.g, Carubv10019533m.g, Carubv10019538m.g, Carubv10019578m.g, Carubv10019591m.g, Carubv10019612m.g, Carubv10019617m.g, Carubv10019674m.g,
Carubv10019795m.g, Carubv10019806m.g, Carubv10019825m.g, Carubv10019928m.g, Carubv10019991m.g, Carubv10020072m.g, Carubv10020107m.g, Carubv10020142m.g, Carubv10020209m.g, Carubv10020327m.g, Carubv10020360m.g, Carubv10020528m.g, Carubv10020570m.g, Carubv10020606m.g, Carubv10020646m.g, Carubv10020655m.g, Carubv10020656m.g, Carubv10020670m.g, Carubv10020816m.g, Carubv10020830m.g, Carubv10020845m.g, Carubv10020853m.g, Carubv10020861m.g, Carubv10020869m.g, Carubv10020891m.g,
Carubv10020945m.g, Carubv10020995m.g, Carubv10021058m.g, Carubv10021069m.g, Carubv10021246m.g, Carubv10021262m.g, Carubv10021293m.g, Carubv10021321m.g, Carubv10021388m.g, Carubv10021410m.g, Carubv10021422m.g, Carubv10021490m.g, Carubv10021603m.g, Carubv10021625m.g, Carubv10021633m.g, Carubv10021643m.g, Carubv10021648m.g, Carubv10021727m.g, Carubv10021768m.g, Carubv10021823m.g, Carubv10021841m.g, Carubv10021871m.g, Carubv10021904m.g, Carubv10021936m.g, Carubv10021938m.g,
Carubv10021954m.g, Carubv10022007m.g, Carubv10022021m.g, Carubv10022110m.g, Carubv10022126m.g, Carubv10022154m.g, Carubv10022221m.g, Carubv10022246m.g, Carubv10022308m.g, Carubv10022328m.g, Carubv10022381m.g, Carubv10022450m.g, Carubv10022452m.g, Carubv10022498m.g, Carubv10022519m.g, Carubv10022545m.g, Carubv10022548m.g, Carubv10022653m.g, Carubv10022767m.g, Carubv10022799m.g, Carubv10022865m.g, Carubv10022866m.g, Carubv10022995m.g, Carubv10023003m.g, Carubv10023047m.g,
Carubv10023133m.g, Carubv10023195m.g, Carubv10023262m.g, Carubv10023315m.g, Carubv10023316m.g, Carubv10023358m.g, Carubv10023386m.g, Carubv10023391m.g, Carubv10023410m.g, Carubv10023524m.g, Carubv10023537m.g, Carubv10023594m.g, Carubv10023669m.g, Carubv10023671m.g, Carubv10023673m.g, Carubv10023683m.g, Carubv10023771m.g, Carubv10023901m.g, Carubv10023965m.g, Carubv10023978m.g, Carubv10024019m.g, Carubv10024032m.g, Carubv10024041m.g, Carubv10024101m.g, Carubv10024162m.g,
Carubv10024198m.g, Carubv10024325m.g, Carubv10024442m.g, Carubv10024484m.g, Carubv10024500m.g, Carubv10024503m.g, Carubv10024516m.g, Carubv10024658m.g, Carubv10024687m.g, Carubv10024696m.g, Carubv10024700m.g, Carubv10024707m.g, Carubv10024783m.g, Carubv10024846m.g, Carubv10024856m.g, Carubv10024876m.g, Carubv10024892m.g, Carubv10024915m.g, Carubv10024936m.g, Carubv10025017m.g, Carubv10025080m.g, Carubv10025092m.g, Carubv10025117m.g, Carubv10025130m.g, Carubv10025139m.g,
Carubv10025156m.g, Carubv10025171m.g, Carubv10025183m.g, Carubv10025189m.g, Carubv10025200m.g, Carubv10025210m.g, Carubv10025223m.g, Carubv10025225m.g, Carubv10025278m.g, Carubv10025350m.g, Carubv10025396m.g, Carubv10025415m.g, Carubv10025424m.g, Carubv10025451m.g, Carubv10025452m.g, Carubv10025461m.g, Carubv10025485m.g, Carubv10025494m.g, Carubv10025530m.g, Carubv10025576m.g, Carubv10025602m.g, Carubv10025670m.g, Carubv10025695m.g, Carubv10025718m.g, Carubv10025734m.g,
Carubv10025841m.g, Carubv10025883m.g, Carubv10025942m.g, Carubv10025988m.g, Carubv10026036m.g, Carubv10026076m.g, Carubv10026096m.g, Carubv10026100m.g, Carubv10026110m.g, Carubv10026153m.g, Carubv10026264m.g, Carubv10026272m.g, Carubv10026284m.g, Carubv10026288m.g, Carubv10026292m.g, Carubv10026302m.g, Carubv10026370m.g, Carubv10026456m.g, Carubv10026472m.g, Carubv10026475m.g, Carubv10026505m.g, Carubv10026566m.g, Carubv10026604m.g, Carubv10026700m.g, Carubv10026711m.g,
Carubv10026763m.g, Carubv10026798m.g, Carubv10026838m.g, Carubv10026884m.g, Carubv10026905m.g, Carubv10026928m.g, Carubv10026960m.g, Carubv10026978m.g, Carubv10027003m.g, Carubv10027021m.g, Carubv10027046m.g, Carubv10027069m.g, Carubv10027070m.g, Carubv10027087m.g, Carubv10027089m.g, Carubv10027202m.g, Carubv10027210m.g, Carubv10027219m.g, Carubv10027243m.g, Carubv10027353m.g, Carubv10027361m.g, Carubv10027516m.g, Carubv10027572m.g, Carubv10027573m.g, Carubv10027633m.g,
Carubv10027667m.g, Carubv10027703m.g, Carubv10027704m.g, Carubv10027720m.g, Carubv10027800m.g, Carubv10027834m.g, Carubv10027890m.g, Carubv10027943m.g, Carubv10027986m.g, Carubv10027995m.g, Carubv10028000m.g, Carubv10028008m.g, Carubv10028020m.g, Carubv10028054m.g, Carubv10028073m.g, Carubv10028138m.g, Carubv10028143m.g, Carubv10028217m.g, Carubv10028225m.g, Carubv10028249m.g, Carubv10028282m.g, Carubv10028313m.g, Carubv10028318m.g, Carubv10028453m.g, Carubv10028458m.g,
Carubv10028465m.g, Carubv10028477m.g, Carubv10028484m.g, Carubv10028571m.g, Carubv10028613m.g, Carubv10028665m.g
